EMBL GEMs Phycicoccus dokdonensis DSM 22329: TCA cycle
Organism: Phycicoccus dokdonensis DSM 22329
4 reactions and 5 genes.
The model file names no subsystems; reactions are grouped by the subsystem or pathway that their identifiers have in BiGG, VMH, KEGG or MetaCyc, so a group may be only a fragment of its pathway.

reaction | equation | compartment | EC | gene rule | PMID
OOR3r: 2-oxoglutarate synthase (rev) | 2-Oxoglutarate + CoA + H+ + Oxidized ferredoxin → CO2 + Succinyl-CoA + Reduced ferredoxin | cytosol | 1.2.7.3 | - | -
PC: Pyruvate carboxylase | ATP + Bicarbonate + Pyruvate → ADP + H+ + Oxaloacetate + Phosphate | cytosol | 6.4.1.1 | WP_091784126.1 or WP_091789223.1 | -
PDHcr: Pyruvate dehydrogenase (dihydrolipoamide dehydrogenase) reversible | NAD+ + Dihydrolipoamide → H+ + NADH + Lipoamide | cytosol | 1.8.1.4 | WP_091783691.1 or (WP_091783784.1 and WP_091784744.1) | -
AKGDa: Oxoglutarate dehydrogenase (lipoamide) | 2-Oxoglutarate + H+ + Lipoamide ⇌ CO2 + S Succinyldihydrolipoamide | cytosol | 1.2.4.2 | - | -

Genes: WP_091784126.1, WP_091789223.1, WP_091783691.1, WP_091783784.1, WP_091784744.1